Carbohydrate-active enzymes of one genome, by CAZy family (locus or protein name [GenBank protein]).
Glycoside Hydrolases (GH) in 100 proteins; GlycosylTransferases (GT) in 50 proteins; Polysaccharide Lyases (PL) in 10 proteins; Carbohydrate Esterases (CE) in 10 proteins; Carbohydrate-Binding Modules (CBM) in 13 proteins

GH2 (5): NMB96_06820 [UTS75456.1]; NMB96_13040 [UTS71468.1]; NMB96_22395 [UTS73131.1]; NMB96_00275 [UTS73347.1]; NMB96_01580 [UTS73581.1]
GH3 (7): NMB96_08460 [UTS74805.1]; NMB96_13805 [UTS75533.1]; NMB96_12230 [UTS71330.1]; NMB96_15705 [UTS71962.1]; NMB96_13175 (NagZ) [UTS71492.1]; NMB96_22400 [UTS73132.1]; NMB96_06885 [UTS74522.1]
GH4 (1): NMB96_22425 [UTS73136.1]
GH5 (5): NMB96_05815 [UTS75444.1]; NMB96_05805 [UTS75443.1]; NMB96_15720 [UTS71964.1]; NMB96_05810 [UTS74349.1]; NMB96_05800 [UTS74348.1]
GH5+CBM2 (1): NMB96_02125 [UTS73680.1]
GH5+CBM63 (1): NMB96_02195 [UTS73692.1]
GH9 (1): NMB96_19475 [UTS72607.1]
GH10 (2): NMB96_06810 [UTS74509.1]; NMB96_06825 [UTS74511.1]
GH12 (2): NMB96_01360 [UTS75397.1]; NMB96_01365 [UTS73540.1]
GH13 (4): NMB96_01195 [UTS73512.1]; NMB96_03415 (TreY) [UTS73915.1]; NMB96_04955 (TreS) [UTS74193.1]; NMB96_04960 [UTS74194.1]
GH15 (2): NMB96_07550 [UTS74642.1]; NMB96_23095 [UTS73258.1]
GH16 (2): NMB96_12830 (fragment) [UTS71431.1]; NMB96_12835 (fragment) [UTS71432.1]
GH18 (1): NMB96_22385 [UTS73129.1]
GH19 (3): NMB96_19935 [UTS72684.1]; NMB96_20625 [UTS72808.1]; NMB96_03220 [UTS73879.1]
GH20 (1): NMB96_22390 [UTS73130.1]
GH23 (3): NMB96_20495 [UTS72782.1]; NMB96_19110 [UTS72538.1]; NMB96_01515 [UTS73569.1]
GH23+CBM50 (1): NMB96_11700 [UTS71237.1]
GH28 (2): NMB96_18825 [UTS72487.1]; NMB96_01795 [UTS73619.1]
GH29 (2): NMB96_12995 [UTS71459.1]; NMB96_22380 [UTS73128.1]
GH30 (1): NMB96_12175 [UTS71319.1]
GH31 (1): NMB96_15605 [UTS71943.1]
GH33 (1): NMB96_22460 [UTS73142.1]
GH35 (4): NMB96_15600 [UTS71942.1]; NMB96_22440 [UTS73139.1]; NMB96_22410 [UTS73133.1]; NMB96_19595 [UTS72629.1]
GH37 (1): NMB96_02170 (TreA) [UTS73687.1]
GH39 (1): NMB96_07680 [UTS74667.1]
GH43 (3): NMB96_19560 [UTS72623.1]; NMB96_02175 [UTS73688.1]; NMB96_06790 [UTS74505.1]
GH43+CBM91 (2): NMB96_04870 [UTS74178.1]; NMB96_06890 [UTS74523.1]
GH51 (1): NMB96_12850 [UTS71435.1]
GH53 (2): NMB96_13045 [UTS71469.1]; NMB96_02460 [UTS73741.1]
GH67 (1): NMB96_06905 [UTS74526.1]
GH73 (1): NMB96_16640 (FlgJ) [UTS72121.1]
GH74 (1): NMB96_15590 [UTS71940.1]
GH77 (1): NMB96_03420 [UTS73916.1]
GH84 (1): NMB96_08180 [UTS74756.1]
GH89 (1): NMB96_01575 [UTS73580.1]
GH92 (4): NMB96_12190 [UTS71322.1]; NMB96_01045 [UTS73485.1]; NMB96_06075 [UTS74395.1]; NMB96_22435 [UTS73138.1]
GH94 (1): NMB96_07045 [UTS75460.1]
GH95 (1): NMB96_15610 [UTS71944.1]
GH97 (1): NMB96_00280 [UTS73348.1]
GH103 (3): NMB96_01790 (MltB) [UTS73618.1]; NMB96_22910 [UTS73225.1]; NMB96_06595 [UTS74476.1]
GH113 (1): NMB96_10170 [UTS75123.1]
GH121 (1): NMB96_19565 [UTS72624.1]
GH125 (1): NMB96_22430 [UTS73137.1]
GH144 (1): NMB96_18535 [UTS72437.1]
GH146 (1): NMB96_19545 [UTS72620.1]
GH186 (1): NMB96_06655 [UTS74482.1]
GHnc (7): NMB96_08895 [UTS74887.1]; NMB96_02950 [UTS75418.1]; NMB96_20020 [UTS75602.1]; NMB96_19980 [UTS72689.1]; NMB96_17730 [UTS72301.1]; NMB96_11880 (MltG) [UTS75507.1]; NMB96_01785 [UTS73617.1]
GT1 (2): NMB96_08215 [UTS74763.1]; NMB96_19780 [UTS72660.1]
GT2 (11): NMB96_08270 [UTS74774.1]; NMB96_10160 [UTS75122.1]; NMB96_08800 [UTS74869.1]; NMB96_10150 [UTS75120.1]; NMB96_09245 [UTS74953.1]; NMB96_15830 (PgaC) [UTS71980.1]; NMB96_15210 [UTS71872.1]; NMB96_07525 [UTS74637.1]; NMB96_19790 [UTS72662.1]; NMB96_02100 (MdoH) [UTS73677.1]; NMB96_22265 [UTS73108.1]
GT2+GT2 (1): NMB96_16515 [UTS75561.1]
GT2+GTnc (1): NMB96_22565 [UTS73161.1]
GT4 (5): NMB96_11570 [UTS75377.1]; NMB96_15240 [UTS75544.1]; NMB96_15245 [UTS71878.1]; NMB96_19845 [UTS72671.1]; NMB96_01035 [UTS73483.1]
GT5 (1): NMB96_03435 (GlgA) [UTS73919.1]
GT9 (1): NMB96_11740 [UTS71244.1]
GT19 (1): NMB96_13590 (LpxB) [UTS71572.1]
GT20 (1): NMB96_23100 (OtsA) [UTS73259.1]
GT25 (1): NMB96_04610 [UTS74128.1]
GT26 (1): NMB96_19820 [UTS72666.1]
GT28 (1): NMB96_10395 (MurG) [UTS75161.1]
GT30 (1): NMB96_01020 (WaaA) [UTS73480.1]
GT32 (1): NMB96_19450 [UTS72602.1]
GT41 (1): NMB96_11100 [UTS75295.1]
GT51 (3): NMB96_22270 (MtgA) [UTS73109.1]; NMB96_22560 (MrcB) [UTS73160.1]; NMB96_00610 [UTS73403.1]
GT70 (1): NMB96_19830 [UTS72668.1]
GT84+GH189+GH94 (1): NMB96_05720 [UTS75441.1]
GT94 (1): NMB96_19840 [UTS72670.1]
GT119 (2): NMB96_01825 (RodA) [UTS73624.1]; NMB96_10390 (FtsW) [UTS75160.1]
GT121 (2): NMB96_08795 [UTS74868.1]; NMB96_01030 [UTS73482.1]
GT138 (6): NMB96_17025 [UTS72189.1]; NMB96_05645 [UTS74322.1]; NMB96_14135 [UTS71669.1]; NMB96_08860 [UTS74880.1]; NMB96_08955 [UTS74899.1]; NMB96_00185 [UTS73332.1]
GTnc (3): NMB96_10120 [UTS75115.1]; NMB96_17085 [UTS72199.1]; NMB96_01435 [UTS73554.1]
PL1 (3): NMB96_09975 [UTS75088.1]; NMB96_09980 [UTS75089.1]; NMB96_22005 [UTS73063.1]
PL3 (1): NMB96_03065 [UTS75421.1]
PL4 (1): NMB96_01355 [UTS73539.1]
PL6 (1): NMB96_12260 [UTS71335.1]
PL9 (2): NMB96_17250 [UTS72225.1]; NMB96_17440 [UTS72254.1]
PL10 (1): NMB96_05080 (PelA) [UTS74217.1]
PL17 (1): NMB96_12255 [UTS71334.1]
CE4 (1): NMB96_04160 (PuuE) [UTS74041.1]
CE4+GH153 (1): NMB96_15835 (PgaB) [UTS71981.1]
CE8 (2): NMB96_18820 (fragment) [UTS75590.1]; NMB96_05085 [UTS74218.1]
CE9 (1): NMB96_01545 (NagA) [UTS73575.1]
CE11 (1): NMB96_10425 (LpxC) [UTS75167.1]
CE12 (2): NMB96_04840 [UTS74172.1]; NMB96_04905 [UTS74185.1]
CE20 (2): NMB96_15595 [UTS71941.1]; NMB96_06900 [UTS74525.1]
CBM48+GH13 (5): NMB96_23255 (GlgX) [UTS73287.1]; NMB96_03425 (TreZ) [UTS73917.1]; NMB96_04950 (GlgB) [UTS74192.1]; NMB96_03405 (GlgX) [UTS73913.1]; NMB96_03430 [UTS73918.1]
CBM50 (3): NMB96_08580 [UTS74826.1]; NMB96_08770 [UTS74863.1]; NMB96_15385 [UTS71906.1]

Together, these records describe Xanthomonas hortorum jj2001.